Pathway: Quorum sensing - Pseudomonas tensinigenes
KEGG pathway ptz02024
Organism: Pseudomonas tensinigenes (Prokaryotes > Bacteria > other Gammaproteobacteria > Pseudomonas)
Genes are placed on KEGG's reference pathway by orthology. The organism may not use every step.
Class: Cellular Processes > Cellular community - prokaryotes

Interactions and regulation (reference wiring, genes placed by orthology):
* HU718_012345 [qseC]/HU718_021105 [qseC] activates HU718_012350 [qseB]/HU718_021110 [qseB] and HU718_021740 [kdpE] by phosphorylation.
* crp/HU718_001985 [crp]/HU718_008160 [crp] induces expression of HU718_001370 [zur].
* HU718_017955 [toxJ] induces expression of ribA, ribD, HU718_020215 [TC.BAT2]/HU718_020220 [TC.BAT2] and emhC group (emhC, HU718_005820 [oprM], HU718_010555 [oprM], HU718_016225 [oprM], HU718_017960 [oprM], HU718_019425 [oprM]).

Genes:
* hfq (HU718_003650): RNA chaperone Hfq [K03666]
* trpE (HU718_027620): anthranilate synthase component I [K01657; EC 4.1.3.27]
* HU718_027610: aminodeoxychorismate/anthranilate synthase component II [K01658; EC 4.1.3.27]
* HU718_013910: 3-deoxy-7-phosphoheptulonate synthase [K01626; EC 2.5.1.54]
* HU718_021550: 3-deoxy-7-phosphoheptulonate synthase class II [K01626; EC 2.5.1.54]
* HU718_021645: 3-deoxy-7-phosphoheptulonate synthase [K01626; EC 2.5.1.54]
* HU718_012345: sensor histidine kinase N-terminal domain-containing protein [K07645; EC 2.7.13.3]
* HU718_021105: sensor histidine kinase N-terminal domain-containing protein [K07645; EC 2.7.13.3]
* HU718_012350: response regulator [K07666]
* HU718_021110: response regulator [K07666]
* HU718_021740: response regulator [K07667]
* HU718_006360: ABC transporter substrate-binding protein [K02055]
* HU718_009680: extracellular solute-binding protein [K02055]
* HU718_013035: ABC transporter substrate-binding protein [K02055]
* HU718_027650: ABC transporter substrate-binding protein [K02055]
* HU718_006345: ABC transporter permease [K02053]
* HU718_009665: ABC transporter permease [K02053]
* HU718_013025: ABC transporter permease [K02053]
* HU718_027640: ABC transporter permease [K02053]
* HU718_006350: ABC transporter permease [K02054]
* HU718_009670: ABC transporter permease subunit [K02054]
* HU718_013030: ABC transporter permease [K02054]
* HU718_027645: ABC transporter permease [K02054]
* HU718_006355: ABC transporter ATP-binding protein [K02052]
* HU718_009660: ABC transporter ATP-binding protein [K02052]
* HU718_013020: ABC transporter ATP-binding protein [K02052]
* HU718_027655: ABC transporter ATP-binding protein [K02052]
* HU718_003815: ABC transporter substrate-binding protein [K01999]
* HU718_007460: branched-chain amino acid ABC transporter substrate-binding protein [K01999]
* HU718_003820: branched-chain amino acid ABC transporter permease LivH [K01997]
* livH (HU718_007455): high-affinity branched-chain amino acid ABC transporter permease LivH [K01997]
* livM (HU718_003825): high-affinity branched-chain amino acid ABC transporter permease LivM [K01998]
* HU718_007450: high-affinity branched-chain amino acid ABC transporter permease LivM [K01998]
* HU718_003830: ATP-binding cassette domain-containing protein [K01995]
* livG (HU718_007445): high-affinity branched-chain amino acid ABC transporter ATP-binding protein LivG [K01995]
* HU718_003835: ABC transporter ATP-binding protein [K01996]
* HU718_007440: ABC transporter ATP-binding protein [K01996]
* HU718_011155: pectate lyase [K01728; EC 4.2.2.2]
* HU718_022630: AMP-binding protein [K01897; EC 6.2.1.3]
* fadD1 (HU718_023570): long-chain-fatty-acid--CoA ligase FadD1 [K01897; EC 6.2.1.3]
* fadD2 (HU718_023575): long-chain-fatty-acid--CoA ligase FadD2 [K01897; EC 6.2.1.3]
* HU718_001985: Crp/Fnr family transcriptional regulator [K10914]
* HU718_008160: cyclic nucleotide-binding domain-containing protein [K10914]
* crp (HU718_027590): cAMP-activated global transcriptional regulator CRP [K10914]
* HU718_001370: transcriptional repressor [K09823]
* HU718_017955: helix-turn-helix transcriptional regulator [K20330]
* ribA (HU718_027030): GTP cyclohydrolase II [K01497; EC 3.5.4.25]
* ribD (HU718_027070): bifunctional diaminohydroxyphosphoribosylaminopyrimidine deaminase/5-amino-6-(5-phosphoribosylamino)uracil reductase RibD [K11752; EC 3.5.4.26, 1.1.1.193]
* HU718_020215: DMT family transporter [K09936]
* HU718_020220: DMT family transporter [K09936]
* HU718_005820: efflux transporter outer membrane subunit [K18139]
* emhC (HU718_007585): efflux RND transporter outer membrane subunit EmhC [K18139]
* HU718_010555: efflux transporter outer membrane subunit [K18139]
* HU718_016225: efflux transporter outer membrane subunit [K18139]
* HU718_017960: efflux transporter outer membrane subunit [K18139]
* HU718_019425: efflux transporter outer membrane subunit [K18139]
* HU718_011185: ABC transporter substrate-binding protein [K02035]
* HU718_011195: ABC transporter substrate-binding protein [K02035]
* HU718_017740: ABC transporter substrate-binding protein [K02035]
* HU718_011190: ABC transporter permease [K02033]
* HU718_017735: ABC transporter permease [K02033]
* HU718_011200: ABC transporter permease [K02034]
* HU718_017730: ABC transporter permease [K02034]
* HU718_011205: ABC transporter ATP-binding protein [K02031]
* HU718_017725: ABC transporter ATP-binding protein [K02031]
* HU718_011210: ABC transporter ATP-binding protein [K02032]
* yidC (HU718_001025): membrane protein insertase YidC [K03217]
* secE (HU718_027455): preprotein translocase subunit SecE [K03073]
* secG (HU718_004980): preprotein translocase subunit SecG [K03075]
* secY (HU718_027290): preprotein translocase subunit SecY [K03076]
* yajC (HU718_025005): preprotein translocase subunit YajC [K03210]
* secA (HU718_023950): preprotein translocase subunit SecA [K03070; EC 7.4.2.8]
* ftsY (HU718_028715): signal recognition particle-docking protein FtsY [K03110]
* secB (HU718_002720): protein-export chaperone SecB [K03071]
* ffh (HU718_006210): signal recognition particle protein [K03106; EC 3.6.5.4]
